Crosslinking of collagen fibrils

Organism: Bos taurus
Source: Reactome R-BTA-2243919; GO: collagen fibril organization (GO:0030199)

Inferred computationally, by protein orthology, from the curated human pathway; names of forms and residue numbers follow that pathway's proteins.

PMID: 9065774, 11945908, 18442706, 19283672, 3931636, 19729652, 17289364, 3624221, 4531019, 1237296, 22453058, 17516569, 3626870, 22842973, 8604983, 5474144, 4447620, 20363745, 9883973, 1567360, 728134, 7138535, 1348714, 5723342, 5246001, 4722452

Parent pathway: Assembly of collagen fibrils and other multimeric structures

Steps (the source gives no order):

Step 1. Prolysyl oxidase activation
Prolysyl oxidases => Lysyl oxidases + Lysyl oxidase propeptides
Location: extracellular region
Catalyst: Procollagen C-proteinases, metalloendopeptidase activity (EC 3.4.24.-)
Where:
  Prolysyl oxidases = any of LOX(22-417), LOXL1(26-574), LOXL2, LOXL3, LOXL4
  Lysyl oxidases = any of LOX, LOXL1, LOXL2(?-774), LOXL3(?-753), LOXL4(?-756)
  Lysyl oxidase propeptides = any of LOX(22-168), LOXL1(26-95), LOXL2(26-?), LOXL3(26-?), LOXL4(25-?)
  Procollagen C-proteinases = any of BMP1-3, TLL1, TLL2:PCPE1
  TLL2:PCPE1 = complex of TLL2, PCOLCE
PMID: 11313359, 7864821, 8636146

Step 2. Collagen type IV sulfilimine cross-linking by peroxidasin
H2O2 + 2 Collagen IV => Collagen type IV networks with sulfilimine cross-links
Location: extracellular region
Catalyst: PXDN:Br-, peroxidase activity (EC 1.11.1.7)
Where:
  Collagen IV = any of Collagen type IV alpha1.alpha1.alpha2 network, Collagen type IV alpha1.alpha2.alpha5.alpha6 network
  Collagen type IV networks with sulfilimine cross-links = any of Sulfilimine-containing collagen type IV alpha1.alpha1.alpha2 network, Sulfilimine-containing collagen type IV alpha1.alpha2.alpha5.alpha6 network
  PXDN:Br- = complex of Br-, PXDN
  Br- = bromide
PMID: 22976969, 24906154, 22842973, 19729652, 24344311, 15951440

Participating genes (10): BMP1, LOX, LOXL1, LOXL2, LOXL3, LOXL4, PCOLCE, PXDN, TLL1, TLL2